Organism: Melopsittacus undulatus. Proteins placed by automatic annotation (unreviewed entries).

Sub-pathway: FMN from riboflavin (ATP route)
Step 1 of 1: riboflavin kinase (EC 2.7.1.26). Genes: LOC101878311 (A0A8C6JSG3), LOC101875300 (A0A8C6JU78)
  riboflavin + ATP = FMN + ADP + H(+) [RHEA:14357]

Pathway: FMN biosynthesis (cofactor biosynthesis) in Melopsittacus undulatus.
